A KEGG organism pathway
Organism: Tetrapisispora phaffii (Eukaryotes > Fungi > Ascomycetes > Saccharomycetes)
Projected from a reference pathway through KEGG orthologs, so not all of it need apply to this organism.

Reactions:
* 2-Oxo-3-hydroxy-4-phosphobutanoate <=> O-Phospho-4-hydroxy-L-threonine. O-Phospho-4-hydroxy-L-threonine + 2-Oxoglutarate <=> 2-Oxo-3-hydroxy-4-phosphobutanoate + L-Glutamate (R05085, EC 2.6.1.52). Catalysed by phosphoserine aminotransferase: TPHA0F02720 (TPHA_0F02720).
* Pyridoxine phosphate => Pyridoxal phosphate. Pyridoxine phosphate + Oxygen <=> Hydrogen peroxide + Pyridoxal phosphate (R00278, EC 1.4.3.5). Catalysed by pyridoxamine 5'-phosphate oxidase: TPHA0M00560 (TPHA_0M00560).
* D-Ribose 5-phosphate + D-Glyceraldehyde 3-phosphate + L-Glutamine => Pyridoxal phosphate. D-Ribose 5-phosphate + D-Glyceraldehyde 3-phosphate + L-Glutamine <=> Pyridoxal phosphate + L-Glutamate + 3 H2O + Orthophosphate (R10089, EC 4.3.3.6). Catalysed by pyridoxal 5'-phosphate synthase pdxS subunit: TPHA0G03060 (TPHA_0G03060); pyridoxal 5'-phosphate synthase pdxT subunit: TPHA0G03070 (TPHA_0G03070).
* O-Phospho-4-hydroxy-L-threonine => 4-Hydroxy-L-threonine. O-Phospho-4-hydroxy-L-threonine + H2O <=> 4-Hydroxy-L-threonine + Orthophosphate (R05086, EC 4.2.3.1). Catalysed by threonine synthase: TPHA0H02250 (TPHA_0H02250).
* Pyridoxine <=> Pyridoxal. Pyridoxine + NADP+ <=> Pyridoxal + NADPH + H+ (R01708, EC 1.1.1.65). Catalysed by pyridoxine 4-dehydrogenase: TPHA0D03090 (TPHA_0D03090).
* Pyridoxal => Pyridoxal phosphate. ATP + Pyridoxal <=> ADP + Pyridoxal phosphate (R00174, EC 2.7.1.35). Catalysed by pyridoxine kinase: TPHA0D01090 (TPHA_0D01090), TPHA0M01790 (TPHA_0M01790).
* Pyridoxine <=> Pyridoxal. Pyridoxine + Oxygen <=> Pyridoxal + Hydrogen peroxide (R01711, EC 1.4.3.5). Catalysed by pyridoxamine 5'-phosphate oxidase: TPHA0M00560.
* Pyridoxine => Pyridoxine phosphate. ATP + Pyridoxine <=> ADP + Pyridoxine phosphate (R01909, EC 2.7.1.35). Catalysed by pyridoxine kinase: TPHA0D01090, TPHA0M01790.
* Pyridoxamine phosphate => Pyridoxal phosphate. Pyridoxamine phosphate + H2O + Oxygen <=> Pyridoxal phosphate + Ammonia + Hydrogen peroxide (R00277, EC 1.4.3.5). Catalysed by pyridoxamine 5'-phosphate oxidase: TPHA0M00560.
* Pyridoxamine <=> Pyridoxal. Pyridoxamine + H2O + Oxygen <=> Pyridoxal + Ammonia + Hydrogen peroxide (R01710, EC 1.4.3.5). Catalysed by pyridoxamine 5'-phosphate oxidase: TPHA0M00560.
* Pyridoxamine => Pyridoxamine phosphate. ATP + Pyridoxamine <=> ADP + Pyridoxamine phosphate (R02493, EC 2.7.1.35). Catalysed by pyridoxine kinase: TPHA0D01090, TPHA0M01790.

The pathway described above: Vitamin B6 metabolism - Tetrapisispora phaffii
KEGG pathway tpf00750
Class: Metabolism > Metabolism of cofactors and vitamins

Modules complete in this genome:
* Pyridoxal phosphate biosynthesis, R5P + glyceraldehyde-3P + glutamine => pyridoxal-P (M00916)
